Organism: Canis lupus familiaris
Source: Rat Genome Database Pathway Ontology annotations
Evidence codes: ISO sequence orthology

Genes annotated directly (9):
- AQP1 (aquaporin 1): ISO PMID:19096774
- AQP10 (aquaporin 10): ISO PMID:19096774
- AQP2 (aquaporin 2): ISO PMID:19096774
- AQP3 (aquaporin 3): ISO PMID:19096774
- AQP4 (aquaporin 4): ISO PMID:19096774
- AQP5 (aquaporin 5): ISO PMID:19096774
- AQP6 (aquaporin 6): ISO PMID:19096774
- AQP7 (aquaporin 7): ISO PMID:19096774
- AQP9 (aquaporin 9): ISO PMID:19096774

Pathway: water transport pathway
The pathways by which water flows into and out of the cell and into and out of sub-cellular compartments for multi-cellular organisms, mediated by members of the aquaporin family of water channels (WCP). The 13 members identified in mammals are grouped into three subfamilies: aquaporins, selective for water; aquaglyceroporins, permeable to both water and small molecules; superaquaporins, the sub-cellular aquaporins. WCPs belong to the superfamily of major intrinsic proteins (MIPs).
Identifier: PW:0000419
Parent terms: is a transport pathway
